Organism: Physcomitrium patens
Source: MapMan bin assignment (PLAZA 5.0)

Genes assigned to this bin (2):
- LOC112278530 (uncharacterized LOC112278530)
- LOC112293005 (uncharacterized LOC112293005)

MapMan bin: Cell cycle organisation > mitosis and meiosis > sister chromatid separation > meiosis II spindle orientation > regulatory protein (PS1)
Identifier: 13.3.4.6.2
Parent bin: Cell cycle organisation > mitosis and meiosis > sister chromatid separation > meiosis II spindle orientation
